# Tryptophan metabolism - Lactococcus petauri
KEGG pathway lpet00380
Organism: Lactococcus petauri (Prokaryotes > Bacteria > Bacilli > Lactococcus)
Derived from the reference map by orthology, which does not show that the pathway is active here.
Only part of this genome's gene assignments is listed here.
Class: Metabolism > Amino acid metabolism

[Reactions]
* (Indol-3-yl)acetamide => Indole-3-acetate. (Indol-3-yl)acetamide + H2O <=> Indole-3-acetate + Ammonia (R03096, EC 3.5.1.4). Catalysed by amidase: nylA (lgb_00976).
* 2-Oxoadipate => Glutaryl-CoA. 2-Oxoadipate + CoA + NAD+ <=> Glutaryl-CoA + CO2 + NADH + H+ (R01933, EC 1.2.1.-). Catalysed by dihydrolipoyl dehydrogenase: pdhD (lgb_00026).
* Acetoacetyl-CoA => Acetyl-CoA. 2 Acetyl-CoA <=> CoA + Acetoacetyl-CoA (R00238, EC 2.3.1.9). Catalysed by acetyl-CoA C-acetyltransferase: thlA (lgb_01252).
